CRISPR-Cas system in Pelobacter propionicus DSM 2379

Genome GCF_000015045.1 (Thermodesulfobacteriota); 7 of 46 orthologous groups present.

- Cas3, CRISPR-Cas type I system-associated endonuclease/helicase Cas3 (COG1203): PPRO_RS11610 (WP_011736206.1, 879 aa)
- Cas1, CRISPR-Cas system-associated integrase Cas1 (COG1518): PPRO_RS11580 (WP_011736200.1, 307 aa)
- Cas5, CRISPR/Cas system-associated protein Cas5, RAMP superfamily (COG1688): PPRO_RS11590 (WP_011736202.1, 232 aa)
- Csa3, CRISPR-associated protein Csa3, CARF domain (COG3415): PPRO_RS17720 (WP_011737368.1, 298 aa), PPRO_RS18300 (WP_011733788.1, 344 aa)
- Cas6e, CRISPR-Cas system endoribonuclease Cas6e, RAMP superfamily (COG5934): PPRO_RS11595 (WP_011736203.1, 374 aa)
- Cas8e, CRISPR-Cas system type I-E effector complex large subunit Cas8e (COG5942): PPRO_RS11605 (WP_011736205.1, 506 aa)
- Cse2gr11, CRISPR-Cas system type I-E effector complex small subunit Cse2 (COG5949): PPRO_RS11600 (WP_011736204.1, 172 aa)
Not found in this genome: Csm5 (COG1332), Cmr4 (COG1336), Csm3 (COG1337), Cas2 (COG1343), Cas10 (COG1353), Cmr1 (COG1367), Csm2 (COG1421), Cas4 (COG1468), Csx1 (COG1517), Csm4 (COG1567), Cas6 (COG1583), Cmr6 (COG1604), Cmr3 (COG1769), Cas7 (COG1857), Cas3 (COG2254), Cmr5 (COG3337), Cas9 (COG3513), Cas7 (COG3649), Csm6 (COG4006), Cas4 (COG4343), Cas6a (COG5551), Cas10d (COG5930), Cas12a (COG5931), Cas3f (COG5932), Cas5f (COG5933), Cas6f (COG5935), Cas7f (COG5936), Cas8a4 (COG5937), Cas8b1 (COG5938), Cas8b2 (COG5939), Cas8b3 (COG5940), Cas8c (COG5941), Cas8f (COG5943), Cas8g1 (COG5944), Csb1gr7 (COG5945), Csb5gr5 (COG5946), Csc1gr5 (COG5947), Csc2gr7 (COG5948), Csx10gr5 (COG5950)
